Organism: Medicago truncatula
Source: MapMan bin assignment (PLAZA 5.0)

Heavy chain (5):
Medtr5g082900, Medtr5g071810, Medtr5g071833, Medtr3g464720, Medtr3g070940

Light chain (3):
Medtr2g013220, Medtr4g088980, Medtr8g098515

MapMan bin: Vesicle trafficking > post-Golgi trafficking > clathrin coated vesicle (CCV) machinery > clathrin triskelion structure
Identifier: 22.3.1.1
Parent bin: Vesicle trafficking > post-Golgi trafficking > clathrin coated vesicle (CCV) machinery
Child terms with annotated genes: Vesicle trafficking > post-Golgi trafficking > clathrin coated vesicle (CCV) machinery > clathrin triskelion structure > heavy chain (5); Vesicle trafficking > post-Golgi trafficking > clathrin coated vesicle (CCV) machinery > clathrin triskelion structure > light chain (3)
